Valine biosynthesis

Organism: Oryza punctata
Source: Plant Reactome R-OPU-1119600; GO: L-valine biosynthetic process (GO:0009099)

Inferred computationally, by protein orthology, from the curated rice pathway; names of forms and residue numbers follow that pathway's proteins.

Part of: Amino acid biosynthesis

Steps in order:

Step 1. acetolactate synthase
Inputs: 2 PYR
Outputs: 2-acetolactate + CO2
Compartment: cytosol
Catalysed by: acetolactate synthase, acetolactate synthase activity (EC 2.2.1.6)
Where:
  PYR = pyruvate
  2-acetolactate = (2S)-2-hydroxy-2-methyl-3-oxobutanoic acid
  acetolactate synthase = any of OPUNC11G08250, OPUNC02G21480, OPUNC02G15980, Homologues of thiamine pyrophosphate enzyme (LOC_OS04G32010.1), OPUNC02G18090, OPUNC07G25670, OPUNC03G30600, OPUNC01G03620, OPUNC03G13130, OPUNC05G17490
  Homologues of thiamine pyrophosphate enzyme (LOC_OS04G32010.1) = any of OPUNC04G08630, OPUNC04G08780
Leads to: step 2

Step 2. ketol-acid reductoisomerase
Inputs: 2-acetolactate + NADPH + H+
Outputs: 2,3-dihydroxy-isovalerate + NADP+
Compartment: cytosol
Catalysed by: ketol-acid reductoisomerase, ketol-acid reductoisomerase activity (EC 1.1.1.86)
Where:
  2,3-dihydroxy-isovalerate = (R)-2,3-dihydroxy-3-methylbutanoic acid
  ketol-acid reductoisomerase = any of OPUNC05G24160, OPUNC01G24830
Leads to: step 3

Step 3. dihydroxy-acid dehydratase
Inputs: 2,3-dihydroxy-isovalerate
Outputs: H2O + KIV
Compartment: cytosol
Catalysed by: OPUNC08G21560, dihydroxy-acid dehydratase activity (EC 4.2.1.9)
Where:
  KIV = 3-methyl-2-oxobutanoate
Leads to: step 4
Leads on, in another pathway, to: 2-isopropylmalate synthase (in Leucine biosynthesis); Branched-chain amino acid aminotransferase (in Pantothenate biosynthesis I)

Step 4. branched-chain amino acid aminotransferase - reverse
Inputs: L-Glu + KIV
Outputs: L-Val + 2OG
Compartment: cytosol
Where:
  L-Glu = L-glutamate(1-)
  L-Val = L-valine zwitterion
  2OG = 2-oxoglutarate(2-)

Members (14): OPUNC01G03620, OPUNC01G24830, OPUNC02G15980, OPUNC02G18090, OPUNC02G21480, OPUNC03G13130, OPUNC03G30600, OPUNC04G08630, OPUNC04G08780, OPUNC05G17490, OPUNC05G24160, OPUNC07G25670, OPUNC08G21560, OPUNC11G08250